AGORA2 Numidum massiliense mt3: genome-scale metabolic model of Numidum massiliense mt3 (version 2.01)
AGORA2 reconstructs the metabolism of human-associated microbes: drafts from KBase/ModelSEED refined with the DEMETER pipeline (Heinken et al. 2023, PMID 36658342).

The model has 1272 reactions, 1122 metabolites and 852 genes. Metabolites by compartment: cytoplasm 1002, extracellular 120.
Reactions are grouped by the subsystem they have in other AGORA2 strains.

Subsystems (reactions, genes):
- Glycerophospholipid metabolism: 179, 31
- Fatty acid synthesis: 144, 30
- Transport, extracellular: 133, 130
- Exchange/demand reaction: 131, 115
- Nucleotide interconversion: 56, 28
- Cell wall biosynthesis: 55, 26
- Valine, leucine, and isoleucine metabolism: 41, 45
- Glycolysis/gluconeogenesis: 31, 38
- Methionine and cysteine metabolism: 22, 19
- Arginine and proline metabolism: 21, 28
- Folate metabolism: 21, 14
- Citric acid cycle: 20, 24
- Peptide metabolism: 18, 4
- Ubiquinone and other terpenoid-quinone biosynthesis: 18, 6
- Pyruvate metabolism: 16, 25
- Glycine, serine, alanine, and threonine metabolism: 16, 24
- Pentose phosphate pathway: 16, 17
- Starch and sucrose metabolism: 15, 6
- Histidine metabolism: 14, 17
- Terpenoid backbone biosynthesis: 14, 9
- NAD metabolism: 13, 11
- Respiration: 13, 35
- Phenylalanine metabolism: 12, 12
- Butanoate metabolism: 11, 22
- Purine synthesis: 11, 10
- Glyoxylate and dicarboxylate metabolism: 11, 11
- Tryptophan metabolism: 10, 14
- Vitamin B12 metabolism: 10, 2
- CoA synthesis: 10, 9
- Aminosugar metabolism: 10, 15
- Vitamin B2 metabolism: 10, 8
- Heme synthesis: 10, 11
- Pyrimidine catabolism: 10, 4
- Tyrosine metabolism: 9, 10
- Purine catabolism: 9, 7
- Pyrimidine synthesis: 9, 15
- Galactose metabolism: 9, 8
- Glutamate metabolism: 8, 7
- Fatty acid oxidation: 8, 14
- Alanine and aspartate metabolism: 8, 13
- Propanoate metabolism: 7, 15
- Fructose and mannose metabolism: 7, 8
- Thiamine metabolism: 7, 9
- Urea cycle: 6, 6
- Lysine metabolism: 6, 4
- Unassigned: 5, 5
- Glutathione metabolism: 4, 7
- Beta-alanine metabolism: 4, 4
- Nucleotide salvage pathway: 4, 5
- Cholesterol metabolism: 4, 3
- Inositol phosphate metabolism: 4, 3
- Vitamin B6 metabolism: 3, 5
- ROS detoxification: 3, 7
- Pentose and glucuronate interconversions: 2, 1
- Biotin metabolism: 2, 4
- Nucleotide sugar metabolism: 2, 5
- tRNA Charging: 2, 2
- Lipopolysaccharide biosynthesis: 2, 2
- Nitrogen metabolism: 2, 1
- Carbon fixation pathways in prokaryotes: 1, 8
- Aminobenzoate degradation: 1, 2
- Tetrahydrobiopterin metabolism: 1, 1
- Miscellaneous: 1, 1
- Squalene and cholesterol synthesis: 1, 2
- Benzoate degradation: 1, 1
- Oxidative phosphorylation: 1, 1
- Methane metabolism: 1, 1
- Lipoate metabolism: 1, 1
- Selenoamino acid metabolism: 1, 1
- Plant polysaccharide degradation: 1, 1
- Others: 1, 1
- Sulfur metabolism: 1, 4
- Reactions with no subsystem: 1, 0